Clusters of the STRING functional association network
Organism: Liquorilactobacillus mali

Diaminopimelate metabolic process: KRN34309.1, dapF, asd, dapA, dapH, KRN28567.1, KRN33096.1, lysA, KRN26711.1, KRN30685.1, KRN30254.1, dapB
Lysine biosynthesis: dapF, dapA, dapH, lysA, dapB
Arginine biosynthesis: argC, argJ, argB, argD, KRN27181.1, argG, argH
Phenylalanine, tyrosine and tryptophan biosynthesis, and Histidine biosynthesis: KRN29914.1, KRN29915.1, trpD, trpC, trpF, trpB, trpA, trpB-2, KRN28552.1, hisZ, hisG, hisD, hisB, hisH, hisA, hisF, hisI, hisE, hisC, hisC-2, aroK, KRN27523.1, aroA, KRN27525.1, aroC, KRN27527.1
Phenylalanine, tyrosine and tryptophan biosynthesis: KRN29914.1, KRN29915.1, trpD, trpC, trpF, trpB, trpA, trpB-2, aroK, KRN27523.1, aroA, KRN27525.1, aroC, KRN27527.1
Tryptophan biosynthesis, and ADC synthase: KRN29914.1, KRN29915.1, trpD, trpC, trpF, trpA, trpB-2
Mixed, incl. L28p-like, and Ribosomal protein L32p: rpmF, rpmB, rpsT, rpmE2, rpmH, rpsU
Chorismate metabolic process, and Oxidoreductase activity, acting on the CH-CH group of donors, NAD or NADP as acceptor: aroK, KRN27523.1, aroA, aroC, KRN27527.1
Histidine biosynthesis: KRN28552.1, hisZ, hisG, hisD, hisB, hisH, hisA, hisF, hisI, hisE, hisC, hisC-2
Histidine biosynthesis: hisG, hisD, hisB, hisH, hisA, hisI
Mixed, incl. Sulfur amino acid metabolic process, and Lipoprotein NlpA family: metK, KRN34382.1, KRN29894.1, KRN29895.1, KRN29909.1, KRN29910.1, KRN29911.1, KRN29912.1, KRN29913.1, KRN29116.1, KRN33028.1, KRN33029.1, metAA, KRN33151.1, KRN27099.1, KRN27031.1, KRN27032.1, thrB, KRN27000.1, KRN26847.1, KRN26848.1, KRN26786.1, KRN31593.1, metN, KRN31595.1, KRN30390.1, KRN30391.1, KRN30225.1
Sulfur amino acid metabolic process, and Threonine metabolic process: metK, KRN34382.1, KRN29894.1, KRN29895.1, KRN29116.1, KRN33028.1, KRN33029.1, metAA, KRN27099.1, KRN27031.1, KRN27032.1, thrB, KRN27000.1, KRN26847.1, KRN26848.1, KRN26786.1, KRN30390.1, KRN30391.1, KRN30225.1
Cysteine metabolic process, and Threonine metabolic process: KRN29895.1, KRN29116.1, KRN33028.1, KRN33029.1, metAA, KRN27031.1, KRN27032.1, thrB, KRN27000.1, KRN26847.1, KRN26848.1, KRN26786.1, KRN30390.1, KRN30391.1
Cysteine metabolic process, and Ammonia-lyase activity: KRN29116.1, KRN27000.1, KRN26847.1, KRN26848.1, KRN26786.1, KRN30390.1, KRN30391.1
UROD/MetE-like superfamily, and Cys/Met metabolism PLP-dependent enzyme: metK, KRN34382.1, KRN29894.1, KRN27099.1, KRN30225.1
Mixed, incl. Domain present in phytochromes and cGMP-specific phosphodiesterases., and Amino acid permease/ SLC12A domain: KRN29909.1, KRN29910.1, KRN29911.1, KRN29913.1, KRN33151.1
Mixed, incl. Terpenoid backbone biosynthesis, and Aminotransferase, class I/classII: KRN33138.1, fni, KRN33182.1, KRN33183.1, KRN33184.1, KRN33186.1, KRN33187.1, KRN33189.1, nth, KRN27153.1, KRN31557.1, KRN31559.1, KRN31560.1, KRN31592.1
Terpenoid backbone biosynthesis: KRN33138.1, fni, KRN33182.1, KRN33183.1, KRN33184.1, KRN27153.1
Mixed, incl. Aminopeptidase, and Proline biosynthesis: nnrD, KRN34212.1, KRN34213.1, proC, KRN28298.1, KRN27391.1, KRN27076.1, pepX, KRN32106.1, KRN32152.1, KRN26784.1, KRN26785.1, KRN26787.1, proB, proA, KRN26791.1, KRN26792.1, rexB, addA, KRN26687.1, KRN30460.1
Mixed, incl. Proline biosynthesis, and PD-(D/E)XK nuclease superfamily: proC, KRN32152.1, KRN26784.1, KRN26785.1, KRN26787.1, proB, proA, KRN26791.1, KRN26792.1, rexB, addA
Proline biosynthesis, and CBS domain: proC, KRN32152.1, KRN26787.1, proB, proA
Mixed, incl. Peptidase S33, and Creatinase, N-terminal: KRN34212.1, KRN27391.1, KRN27076.1, pepX, KRN32106.1, KRN26687.1, KRN30460.1
Mixed, incl. Cytosine permease, and Alcohol dehydrogenase, zinc-binding type 1: KRN33125.1, KRN33126.1, KRN33128.1, KRN33129.1, KRN33130.1, KRN33131.1
Phosphotransferase system (PTS), and ROK family: KRN34389.1, KRN29922.1, KRN29824.1, fbp, KRN33059.1, KRN33060.1, KRN33061.1, KRN33062.1, KRN33069.1, KRN33070.1, KRN27241.1, KRN27242.1, KRN27253.1, KRN27254.1, KRN27255.1, KRN27256.1, KRN27257.1, KRN27258.1, KRN27259.1, KRN27260.1, KRN27122.1, KRN27123.1, KRN27028.1, KRN27029.1, KRN32018.1, KRN32019.1, KRN32020.1, KRN32021.1, mtlD, KRN32049.1, KRN32050.1, KRN32051.1, KRN32052.1, KRN32053.1, KRN32134.1, KRN32135.1, KRN32136.1, KRN32137.1, KRN26561.1, KRN26522.1, KRN26477.1, KRN26478.1, KRN26479.1, KRN26480.1, KRN26481.1, KRN30074.1, KRN30075.1, KRN30076.1, KRN30077.1, KRN30078.1, KRN30079.1
Phosphotransferase system, and PTS EIIA type-2 domain: KRN34389.1, KRN29922.1, KRN29824.1, fbp, KRN33069.1, KRN33070.1, KRN27241.1, KRN27242.1, KRN27122.1, KRN27123.1, KRN27028.1, KRN27029.1, mtlD, KRN32049.1, KRN32050.1, KRN32051.1, KRN32052.1, KRN32053.1, KRN26561.1, KRN26522.1, KRN30074.1, KRN30075.1, KRN30076.1, KRN30077.1, KRN30078.1, KRN30079.1
Phosphotransferase system, and PTS EIIA type-2 domain: KRN29922.1, KRN29824.1, KRN27241.1, KRN27242.1, KRN27122.1, KRN27123.1, KRN27028.1, KRN27029.1, mtlD, KRN32049.1, KRN32050.1, KRN32051.1, KRN32052.1, KRN32053.1, KRN26561.1, KRN30074.1, KRN30075.1, KRN30076.1, KRN30077.1, KRN30078.1
Phosphotransferase system, and Lactose metabolism: KRN29922.1, KRN29824.1, KRN27242.1, KRN27122.1, KRN27123.1, KRN27028.1, KRN27029.1, KRN32049.1, KRN32052.1, KRN32053.1, KRN26561.1
Duplicated hybrid motif, and PEP-utilising enzyme, mobile domain: KRN29922.1, KRN27242.1, KRN27123.1, KRN32052.1, KRN32053.1, KRN26561.1
PTS system, Lactose/Cellobiose specific IIB subunit, and Phosphotransferase system, fructose IIC component: KRN30074.1, KRN30075.1, KRN30076.1, KRN30077.1, KRN30078.1
Fructose and mannose metabolism, and PTS system sorbose-specific iic component: KRN33059.1, KRN33060.1, KRN33061.1, KRN33062.1, KRN27253.1, KRN27254.1, KRN27255.1, KRN27256.1, KRN27257.1, KRN27258.1, KRN27259.1, KRN27260.1, KRN32018.1, KRN32019.1, KRN32020.1, KRN32021.1, KRN32134.1, KRN32135.1, KRN32136.1, KRN32137.1, KRN26477.1, KRN26478.1, KRN26479.1, KRN26480.1, KRN26481.1
Mixed, incl. PTS system sorbose-specific iic component, and PTS system sorbose subfamily IIB component: KRN33059.1, KRN33060.1, KRN33061.1, KRN33062.1, KRN32018.1, KRN32019.1, KRN32020.1, KRN32021.1, KRN32134.1, KRN32135.1, KRN32136.1, KRN32137.1, KRN26477.1, KRN26478.1, KRN26479.1, KRN26480.1, KRN26481.1
PTS system sorbose subfamily IIB component, and PTS system mannose/fructose/sorbose family IID component: KRN32018.1, KRN32019.1, KRN32020.1, KRN32021.1, KRN32134.1, KRN32135.1, KRN32136.1, KRN32137.1
PTS system sorbose-specific iic component, and PTS system mannose/fructose/sorbose family IID component: KRN26477.1, KRN26478.1, KRN26479.1, KRN26480.1, KRN26481.1
Fructose and mannose metabolism: KRN27253.1, KRN27255.1, KRN27256.1, KRN27257.1, KRN27258.1, KRN27259.1
Pentose phosphate pathway, and Glycolytic process: KRN34272.1, KRN34366.1, KRN29825.1, KRN29096.1, gpmA, glmM, KRN28537.1, pgi, rpiA, gpmA-2, KRN28296.1, KRN33053.1, KRN33054.1, KRN33055.1, ldh, KRN27236.1, nagB, prs, glmU, glmS, KRN26880.1, rbsK, prs-2, KRN31517.1, zwf, KRN31654.1, KRN31655.1, KRN26558.1, KRN26559.1, KRN26560.1, eno, tpiA, pgk, KRN31081.1, KRN31151.1, pfkA, KRN30056.1, KRN30080.1, KRN30081.1, KRN30082.1, KRN30083.1
Pentose phosphate pathway, and Glycolytic process: KRN34272.1, KRN34366.1, KRN29825.1, KRN29096.1, gpmA, KRN28537.1, pgi, rpiA, gpmA-2, ldh, KRN27236.1, prs, KRN26880.1, rbsK, prs-2, KRN31517.1, zwf, KRN31654.1, KRN31655.1, KRN26558.1, KRN26559.1, KRN26560.1, eno, tpiA, pgk, KRN31081.1, KRN31151.1, pfkA, KRN30056.1, KRN30080.1, KRN30081.1, KRN30082.1, KRN30083.1
Glycolytic process, and Aldehyde-lyase activity: KRN34272.1, KRN29096.1, gpmA, KRN28537.1, pgi, gpmA-2, ldh, KRN27236.1, KRN26880.1, eno, tpiA, pgk, KRN31081.1, KRN31151.1, pfkA, KRN30056.1, KRN30080.1, KRN30081.1
Glycolysis, and Transketolase or transaldolase activity: gpmA, KRN28537.1, pgi, gpmA-2, KRN27236.1, eno, tpiA, pgk, KRN31081.1, pfkA, KRN30056.1, KRN30080.1, KRN30081.1
Glycolysis, and Fructose-bisphosphate aldolase class-II: KRN28537.1, eno, tpiA, pgk, KRN31081.1
Transketolase or transaldolase activity, and Glycolysis: pgi, pfkA, KRN30056.1, KRN30080.1, KRN30081.1
